EMBL GEMs Caldalkalibacillus thermarum TA2 A1: Nitrogen metabolism
Organism: Caldalkalibacillus thermarum TA2 A1
8 reactions and 3 genes.
The model file names no subsystems; reactions are grouped by the subsystem or pathway that their identifiers have in BiGG, VMH, KEGG or MetaCyc, so a group may be only a fragment of its pathway.

reaction | equation | compartment | EC | gene rule | PMID
ALLTN: Allantoinase | Allantoin + H2O → Allantoate + H+ | cytosol | 3.5.2.5 | WP_007502978.1 | -
NO3R1bpp: Nitrate reductase (Ubiquinol-8) | Ubiquinol-8 [cytosol] + Nitrate [periplasm] → Ubiquinone-8 [cytosol] + H2O [periplasm] + Nitrite [periplasm] | several | - | - | -
NTRIR3pp: Nitrite Reductase (Ubiquinole-8, periplasm) | 3 Ubiquinol-8 [cytosol] + 2 H+ [periplasm] + Nitrite [periplasm] → 3 Ubiquinone-8 [cytosol] + 2 H2O [periplasm] + Ammonium [periplasm] | several | - | - | -
NTRIR4pp: Nitrite Reductase (Menaquinole-8, periplasm) | 3 Menaquinol 8 [cytosol] + 2 H+ [periplasm] + Nitrite [periplasm] → 3 Menaquinone 8 [cytosol] + 2 H2O [periplasm] + Ammonium [periplasm] | several | - | - | -
NODOx: Nitric oxide dioxygenase | Nicotinamide adenine dinucleotide - reduced + 2 Nitric oxide + 2 O2 → H+ + Nicotinamide adenine dinucleotide + 2 Nitrate | cytosol | 1.14.12.17 | WP_007502571.1 | -
NODOy: Nitric oxide dioxygenase | Nicotinamide adenine dinucleotide phosphate - reduced + 2 Nitric oxide + 2 O2 → H+ + Nicotinamide adenine dinucleotide phosphate + 2 Nitrate | cytosol | 1.14.12.17 | WP_007502571.1 | -
NOR_syn: Ferredoxin-Nitrite Reductase | 8 H+ + Nitrite + 6 Reduced ferredoxin → 2 H2O + Ammonium + 6 Oxidized ferredoxin | cytosol | 1.7.7.1 | WP_007504791.1 | -
UGLYCH: Ureidoglycolate hydrolase | 2 H+ + H2O + (-)-Ureidoglycolate → CO2 + Glyoxylate + 2 Ammonium | cytosol | 3.5.3.19 | - | -

Genes: WP_007502978.1, WP_007502571.1, WP_007504791.1